Glyoxylate cycle in Salinarimonas soli

Class: Carbohydrate metabolism. Proteins placed by automatic annotation (unreviewed entries).

Sub-pathway: (S)-malate from isocitrate
Step 2 of 2: malate synthase (EC 2.3.3.9). Genes: glcB (F0L46_00505, A0A5B2VWU2)
  glyoxylate + acetyl-CoA + H2O = (S)-malate + CoA + H(+) [RHEA:18181]
